7-cyano-7-deazaguanine biosynthesis in Streptomyces parvus

Class: Purine metabolism. Proteins placed by automatic annotation (unreviewed entries).

Member: 6-carboxytetrahydropterin synthase (EC 4.1.2.50). Genes: FY004_03440 (A0A5D4JNU8)
  7,8-dihydroneopterin 3'-triphosphate + H2O = 6-carboxy-5,6,7,8-tetrahydropterin + triphosphate + acetaldehyde + 2 H(+) [RHEA:27966]
